A KEGG organism pathway
Organism: Serratia bockelmannii K-L0007
Derived from the reference map by orthology, which does not show that the pathway is active here.
Only part of this genome's gene assignments is listed here.

## Reactions
- dTDP-glucose => dTDP-4-oxo-6-deoxy-D-glucose. dTDP-glucose <=> dTDP-4-oxo-6-deoxy-D-glucose + H2O (R06513, EC 4.2.1.46). Catalysed by dTDP-glucose 4,6-dehydratase: rffG (ACSJLU_000165).

The pathway described above: Acarbose and validamycin biosynthesis - Serratia bockelmannii K-L0007
KEGG pathway sboc00525
Class: Metabolism > Biosynthesis of other secondary metabolites
